Oxidative phosphorylation in Bulinus senegalensis

Class: Energy metabolism. Proteins placed by automatic annotation (unreviewed entries).

Member: cytochrome-c oxidase (EC 7.1.1.9). Genes: COI (Q8W811)
  4 Fe(II)-[cytochrome c] + O2 + 8 H(+)(in) = 4 Fe(III)-[cytochrome c] + 2 H2O + 4 H(+)(out) [RHEA:11436]
